One subsystem of AGORA2 Actinomyces graevenitzii C83, a genome-scale metabolic model of Actinomyces graevenitzii C83, version 2.01: 11 reactions and 12 genes.

1. adenylsuccinate lyase, EC 4.3.2.2
   N6-(1,2-Dicarboxyethyl)-AMP <=> AMP + Fumarate  (cytosol)
   Genes: 435830.3.peg.1209

2. adenylosuccinate lyase, EC 4.3.2.2
   (S)-2-[5-Amino-1-(5-phospho-D-ribosyl)imidazole-4-carboxamido]succinate <=> 5-Amino-1-(5-Phospho-D-ribosyl)imidazole-4-carboxamide + Fumarate  (cytosol)
   Genes: 435830.3.peg.1209

3. Phosphoribosylaminoimidazolecarboxamide Formyltransferase, EC 2.1.2.3
   10-Formyltetrahydrofolate + 5-Amino-1-(5-Phospho-D-ribosyl)imidazole-4-carboxamide <=> 5-Formamido-1-(5-phospho-D-ribosyl)imidazole-4-carboxamide + 5,6,7,8-Tetrahydrofolate  (cytosol)
   Genes: 435830.3.714_12.peg

4. IMP Cyclohydrolase, EC 2.1.2.3, 3.5.4.10
   H2O + IMP <=> 5-Formamido-1-(5-phospho-D-ribosyl)imidazole-4-carboxamide  (cytosol)
   Genes: 435830.3.714_12.peg

5. Glutamine Phosphoribosyldiphosphate Amidotransferase, EC 2.4.2.14
   L-glutamine + H2O + 5-Phospho-alpha-D-ribose 1-diphosphate => L-glutamate + Diphosphate + 5-Phospho-beta-D-ribosylamine  (cytosol)
   Genes: 435830.3.1056.peg

6. phosphoribosylglycinamide synthetase, EC 6.3.4.13
   ATP + Glycine + 5-Phospho-beta-D-ribosylamine => ADP + N1-(5-Phospho-D-ribosyl)glycinamide + H+ + phosphate  (cytosol)
   Genes: 435830.3.1068.peg

7. phosphoribosylglycinamide formyltransferase, irreversible, EC 2.1.2.2
   10-Formyltetrahydrofolate + N1-(5-Phospho-D-ribosyl)glycinamide => N2-Formyl-N1-(5-phospho-D-ribosyl)glycinamide + H+ + 5,6,7,8-Tetrahydrofolate  (cytosol)
   Genes: 435830.3.715_3.peg

8. Phosphoribosylformylglycinamidine Synthase, EC 6.3.5.3
   ATP + N2-Formyl-N1-(5-phospho-D-ribosyl)glycinamide + L-glutamine + H2O => ADP + 2-(Formamido)-N1-(5-phospho-D-ribosyl)acetamidine + L-glutamate + H+ + phosphate  (cytosol)
   Genes: 435830.3.1062_5.peg or 435830.3.1064_6.peg or 435830.3.1065_7.peg

9. phosphoribosylaminoimidazole synthase, EC 6.3.3.1
   ATP + 2-(Formamido)-N1-(5-phospho-D-ribosyl)acetamidine => ADP + 5-amino-1-(5-phospho-D-ribosyl)imidazole + 2 H+ + phosphate  (cytosol)
   Genes: 435830.3.1055_8.peg

10. Phosphoribosylaminoimidazole carboxylase, EC 4.1.1.21
   5-amino-1-(5-phospho-D-ribosyl)imidazole + ATP + Bicarbonate => 5-amino-1-(5-phospho-D-ribosyl)imidazole-4-carboxylate + ADP + H+ + phosphate  (cytosol)
   Genes: 435830.3.833_22.peg or 435830.3.834_9.peg

11. phosphoribosylaminoimidazolesuccinocarboxamide synthase, EC 6.3.2.6
   5-amino-1-(5-phospho-D-ribosyl)imidazole-4-carboxylate + L-aspartate + ATP => (S)-2-[5-Amino-1-(5-phospho-D-ribosyl)imidazole-4-carboxamido]succinate + ADP + H+ + phosphate  (cytosol)
   Genes: 435830.3.1067_10.peg

Subsystem: Purine synthesis